# Fatty acid biosynthesis - Polynucleobacter asymbioticus
KEGG pathway pnu00061
Organism: Polynucleobacter asymbioticus (Prokaryotes > Bacteria > Betaproteobacteria > Polynucleobacter)
Projected from a reference pathway through KEGG orthologs, so not all of it need apply to this organism.
Class: Metabolism > Lipid metabolism

Fatty acid biosynthesis, elongation (module M00083, complete in this genome)
1) Acetyl-[acyl-carrier protein] + Malonyl-[acyl-carrier protein] => Acetoacetyl-[acp]. Reaction R04355. No gene is listed for this step.
2) Acetoacetyl-[acp] <=> (3R)-3-Hydroxybutanoyl-[acyl-carrier protein]. Reaction R04533. No gene is listed for this step.
3) (3R)-3-Hydroxybutanoyl-[acyl-carrier protein] <=> But-2-enoyl-[acyl-carrier protein]. (3R)-3-Hydroxybutanoyl-[acyl-carrier protein] <=> But-2-enoyl-[acyl-carrier protein] + H2O (R04428, EC 4.2.1.59). Catalysed by 3-hydroxyacyl-[acyl-carrier-protein] dehydratase: Pnuc_1440.
4) But-2-enoyl-[acyl-carrier protein] <=> Butyryl-[acp]. Butyryl-[acp] + NAD+ <=> But-2-enoyl-[acyl-carrier protein] + NADH + H+ (R04429, EC 1.3.1.9). Catalysed by enoyl-[acyl-carrier protein] reductase I: Pnuc_1238. Alternatively: Butyryl-[acp] + NADP+ <=> But-2-enoyl-[acyl-carrier protein] + NADPH + H+ (R04430, EC 1.3.1.10). Catalysed by enoyl-[acyl-carrier protein] reductase I: Pnuc_1238.
5) Butyryl-[acp] + Malonyl-[acyl-carrier protein] => 3-Oxohexanoyl-[acp]. Reaction R04952. No gene is listed for this step.
6) 3-Oxohexanoyl-[acp] <=> (3R)-3-Hydroxyhexanoyl-[acyl-carrier protein]. Reaction R04953. No gene is listed for this step.
7) (3R)-3-Hydroxyhexanoyl-[acyl-carrier protein] <=> trans-Hex-2-enoyl-[acp]. (3R)-3-Hydroxyhexanoyl-[acyl-carrier protein] <=> trans-Hex-2-enoyl-[acp] + H2O (R04954, EC 4.2.1.59). Catalysed by 3-hydroxyacyl-[acyl-carrier-protein] dehydratase: Pnuc_1440.
8) trans-Hex-2-enoyl-[acp] <=> Hexanoyl-[acp]. Hexanoyl-[acp] + NAD+ <=> trans-Hex-2-enoyl-[acp] + NADH + H+ (R04955, EC 1.3.1.9). Catalysed by enoyl-[acyl-carrier protein] reductase I: Pnuc_1238. Alternatively: Hexanoyl-[acp] + NADP+ <=> trans-Hex-2-enoyl-[acp] + NADPH + H+ (R04956, EC 1.3.1.10). Catalysed by enoyl-[acyl-carrier protein] reductase I: Pnuc_1238.
9) Hexanoyl-[acp] + Malonyl-[acyl-carrier protein] => 3-Oxooctanoyl-[acp]. Reaction R04957. No gene is listed for this step.
10) 3-Oxooctanoyl-[acp] <=> (3R)-3-Hydroxyoctanoyl-[acyl-carrier protein]. Reaction R04536. No gene is listed for this step.
11) (3R)-3-Hydroxyoctanoyl-[acyl-carrier protein] <=> trans-Oct-2-enoyl-[acp]. (3R)-3-Hydroxyoctanoyl-[acyl-carrier protein] <=> trans-Oct-2-enoyl-[acp] + H2O (R04537, EC 4.2.1.59). Catalysed by 3-hydroxyacyl-[acyl-carrier-protein] dehydratase: Pnuc_1440.
12) trans-Oct-2-enoyl-[acp] <=> Octanoyl-[acp]. Octanoyl-[acp] + NAD+ <=> trans-Oct-2-enoyl-[acp] + NADH + H+ (R04958, EC 1.3.1.9). Catalysed by enoyl-[acyl-carrier protein] reductase I: Pnuc_1238. Alternatively: Octanoyl-[acp] + NADP+ <=> trans-Oct-2-enoyl-[acp] + NADPH + H+ (R04959, EC 1.3.1.10). Catalysed by enoyl-[acyl-carrier protein] reductase I: Pnuc_1238.
13) Octanoyl-[acp] + Malonyl-[acyl-carrier protein] => 3-Oxodecanoyl-[acp]. Reaction R04960. No gene is listed for this step.
14) 3-Oxodecanoyl-[acp] <=> (3R)-3-Hydroxydecanoyl-[acyl-carrier protein]. Reaction R04534. No gene is listed for this step.
15) (3R)-3-Hydroxydecanoyl-[acyl-carrier protein] <=> trans-Dec-2-enoyl-[acp]. (3R)-3-Hydroxydecanoyl-[acyl-carrier protein] <=> trans-Dec-2-enoyl-[acp] + H2O (R04535, EC 4.2.1.59). Catalysed by 3-hydroxyacyl-[acyl-carrier-protein] dehydratase: Pnuc_1440.
16) trans-Dec-2-enoyl-[acp] <=> Decanoyl-[acp]. Decanoyl-[acp] + NAD+ <=> trans-Dec-2-enoyl-[acp] + NADH + H+ (R04961, EC 1.3.1.9). Catalysed by enoyl-[acyl-carrier protein] reductase I: Pnuc_1238. Alternatively: Decanoyl-[acp] + NADP+ <=> trans-Dec-2-enoyl-[acp] + NADPH + H+ (R04962, EC 1.3.1.10). Catalysed by enoyl-[acyl-carrier protein] reductase I: Pnuc_1238.
17) Decanoyl-[acp] + Malonyl-[acyl-carrier protein] => 3-Oxododecanoyl-[acp]. Reaction R04963. No gene is listed for this step.
18) 3-Oxododecanoyl-[acp] <=> (3R)-3-Hydroxydodecanoyl-[acyl-carrier protein]. Reaction R04964. No gene is listed for this step.
19) (3R)-3-Hydroxydodecanoyl-[acyl-carrier protein] <=> trans-Dodec-2-enoyl-[acp]. (3R)-3-Hydroxydodecanoyl-[acyl-carrier protein] <=> trans-Dodec-2-enoyl-[acp] + H2O (R04965, EC 4.2.1.59). Catalysed by 3-hydroxyacyl-[acyl-carrier-protein] dehydratase: Pnuc_1440.
20) trans-Dodec-2-enoyl-[acp] <=> Dodecanoyl-[acyl-carrier protein]. Dodecanoyl-[acyl-carrier protein] + NAD+ <=> trans-Dodec-2-enoyl-[acp] + NADH + H+ (R04724, EC 1.3.1.9). Catalysed by enoyl-[acyl-carrier protein] reductase I: Pnuc_1238. Alternatively: Dodecanoyl-[acyl-carrier protein] + NADP+ <=> trans-Dodec-2-enoyl-[acp] + NADPH + H+ (R04725, EC 1.3.1.10). Catalysed by enoyl-[acyl-carrier protein] reductase I: Pnuc_1238.
21) Dodecanoyl-[acyl-carrier protein] + Malonyl-[acyl-carrier protein] => 3-Oxotetradecanoyl-[acp]. Reaction R04726. No gene is listed for this step.
22) 3-Oxotetradecanoyl-[acp] <=> (3R)-3-Hydroxytetradecanoyl-[acyl-carrier protein]. Reaction R04566. No gene is listed for this step.
23) (3R)-3-Hydroxytetradecanoyl-[acyl-carrier protein] <=> trans-Tetradec-2-enoyl-[acp]. (3R)-3-Hydroxytetradecanoyl-[acyl-carrier protein] <=> trans-Tetradec-2-enoyl-[acp] + H2O (R04568, EC 4.2.1.59). Catalysed by 3-hydroxyacyl-[acyl-carrier-protein] dehydratase: Pnuc_1440.
24) trans-Tetradec-2-enoyl-[acp] <=> Tetradecanoyl-[acp]. Tetradecanoyl-[acp] + NAD+ <=> trans-Tetradec-2-enoyl-[acp] + NADH + H+ (R04966, EC 1.3.1.9). Catalysed by enoyl-[acyl-carrier protein] reductase I: Pnuc_1238. Alternatively: Tetradecanoyl-[acp] + NADP+ <=> trans-Tetradec-2-enoyl-[acp] + NADPH + H+ (R04967, EC 1.3.1.10). Catalysed by enoyl-[acyl-carrier protein] reductase I: Pnuc_1238.
25) Tetradecanoyl-[acp] + Malonyl-[acyl-carrier protein] => 3-Oxohexadecanoyl-[acp]. Reaction R04968. No gene is listed for this step.
26) 3-Oxohexadecanoyl-[acp] <=> (3R)-3-Hydroxypalmitoyl-[acyl-carrier protein]. Reaction R04543. No gene is listed for this step.
27) (3R)-3-Hydroxypalmitoyl-[acyl-carrier protein] <=> trans-Hexadec-2-enoyl-[acp]. (3R)-3-Hydroxypalmitoyl-[acyl-carrier protein] <=> trans-Hexadec-2-enoyl-[acp] + H2O (R04544, EC 4.2.1.59). Catalysed by 3-hydroxyacyl-[acyl-carrier-protein] dehydratase: Pnuc_1440.
28) trans-Hexadec-2-enoyl-[acp] <=> Hexadecanoyl-[acp]. Hexadecanoyl-[acp] + NAD+ <=> trans-Hexadec-2-enoyl-[acp] + NADH + H+ (R04969, EC 1.3.1.9). Catalysed by enoyl-[acyl-carrier protein] reductase I: Pnuc_1238. Alternatively: Hexadecanoyl-[acp] + NADP+ <=> trans-Hexadec-2-enoyl-[acp] + NADPH + H+ (R04970, EC 1.3.1.10). Catalysed by enoyl-[acyl-carrier protein] reductase I: Pnuc_1238.

Fatty acid biosynthesis, initiation (module M00082, complete in this genome)
1) Acetyl-CoA <=> Malonyl-CoA. ATP + Acetyl-CoA + HCO3- <=> ADP + Orthophosphate + Malonyl-CoA (R00742, EC 6.4.1.2). Catalysed by acetyl-CoA carboxylase, biotin carboxylase subunit: Pnuc_0209; acetyl-CoA carboxylase carboxyl transferase subunit alpha: Pnuc_0860; acetyl-CoA carboxylase carboxyl transferase subunit beta: Pnuc_0774; acetyl-CoA carboxylase biotin carboxyl carrier protein: Pnuc_0210.
2) Malonyl-CoA => Malonyl-[acyl-carrier protein]. Malonyl-CoA + Acyl-carrier protein <=> CoA + Malonyl-[acyl-carrier protein] (R01626, EC 2.3.1.39). Catalysed by [acyl-carrier-protein] S-malonyltransferase: Pnuc_0399.
3) From the substrate of step 1: Acetyl-CoA => Acetyl-[acyl-carrier protein]. Reaction R01624. No gene is listed for this step.
4) Acetyl-[acyl-carrier protein] + Malonyl-[acyl-carrier protein] => Acetoacetyl-[acp]. Reaction R04355. No gene is listed for this step.
  Alternative to steps 3-4: Acetyl-CoA + Malonyl-[acyl-carrier protein] => Acetoacetyl-[acp]. Acetyl-CoA + Malonyl-[acyl-carrier protein] <=> Acetoacetyl-[acp] + CoA + CO2 (R10707, EC 2.3.1.180). Catalysed by 3-oxoacyl-[acyl-carrier-protein] synthase III: Pnuc_0398.

Further reactions
  Hexadecanoic acid => Palmitoyl-CoA. ATP + Hexadecanoic acid + CoA <=> AMP + Palmitoyl-CoA + Diphosphate (R01280, EC 6.2.1.3). Catalysed by long-chain-fatty-acid---CoA ligase: Pnuc_0883.
  (3R)-3-Hydroxyacyl-[acyl-carrier protein] <=> trans-2,3-Dehydroacyl-[acyl-carrier protein]. (3R)-3-Hydroxyacyl-[acyl-carrier protein] <=> trans-2,3-Dehydroacyl-[acyl-carrier protein] + H2O (R10208, EC 4.2.1.59). Catalysed by 3-hydroxyacyl-[acyl-carrier-protein] dehydratase: Pnuc_1440.
  trans-2,3-Dehydroacyl-[acyl-carrier protein] <=> Acyl-[acyl-carrier protein]. Acyl-[acyl-carrier protein] + NAD+ <=> trans-2,3-Dehydroacyl-[acyl-carrier protein] + NADH + H+ (R01403, EC 1.3.1.9). Catalysed by enoyl-[acyl-carrier protein] reductase I: Pnuc_1238.
  trans-2,3-Dehydroacyl-[acyl-carrier protein] <=> Acyl-[acyl-carrier protein]. Acyl-[acyl-carrier protein] + NADP+ <=> trans-2,3-Dehydroacyl-[acyl-carrier protein] + NADPH + H+ (R01404, EC 1.3.1.10). Catalysed by enoyl-[acyl-carrier protein] reductase I: Pnuc_1238.
  (3R)-3-Hydroxyoctadecanoyl-[acyl-carrier protein] <=> (2E)-Octadecenoyl-[acp]. (3R)-3-Hydroxyoctadecanoyl-[acyl-carrier protein] <=> (2E)-Octadecenoyl-[acp] + H2O (R07764, EC 2.3.1.-, 4.2.1.-). Catalysed by 3-hydroxyacyl-[acyl-carrier-protein] dehydratase: Pnuc_1440.
  (2E)-Octadecenoyl-[acp] <=> Octadecanoyl-[acyl-carrier protein]. (2E)-Octadecenoyl-[acp] + NADH + H+ <=> Octadecanoyl-[acyl-carrier protein] + NAD+ (R07765, EC 1.3.1.9). Catalysed by enoyl-[acyl-carrier protein] reductase I: Pnuc_1238.
  Long-chain fatty acid => Long-chain acyl-CoA. ATP + Long-chain fatty acid + CoA <=> AMP + Diphosphate + Long-chain acyl-CoA (R00390, EC 6.2.1.3). Catalysed by long-chain-fatty-acid---CoA ligase: Pnuc_0883.

Modules complete in this genome
  beta-Oxidation, acyl-CoA synthesis (M00086)
  Fatty acid biosynthesis, initiation (M00082)
  Fatty acid biosynthesis, elongation (M00083)
